Organism: Helianthus annuus
Source: SunflowerCyc enzyme list, placed on PMN pathways by enzyme name (computationally predicted pathway/genome database)

Reaction steps:
1. 2 glutathione + an oxidized glutaredoxin => glutathione disulfide + a reduced glutaredoxin (EC 1.8.4; spontaneous)
2. a protein with a disulfide bond + a reduced glutaredoxin => a protein with reduced L-cysteine residues + an oxidized glutaredoxin (EC 1.8.4)
   enzyme: glutaredoxin, encoded by HanXRQChr17g0538511, HanXRQChr15g0481401, HanXRQChr02g0053311, HanXRQChr11g0341821

Genes (4): HanXRQChr17g0538511, HanXRQChr15g0481401, HanXRQChr02g0053311, HanXRQChr11g0341821

Pathway name: glutathione-glutaredoxin redox reactions

Identifier: GLUT-REDOX-PWY
Pathway class: Reductant Biosynthesis
Evidence in the reference record: experimental

Summary (from the reference record of this pathway):
General background Thiols play several major roles in the cell; they help maintain the redox balance, keep a reduced environment, fight reactive oxygen and nitrogen species, and they are involved in the detoxification of many other toxins and stress-inducing factors (see glutathione-mediated detoxification ). In most organisms, the major thiol is the tripeptide glutathione (γ-Glu-Cys-Gly, known as GSH). Most of the glutathione pool is kept in its reduced form. For example, in E. coli, the ratio of reduced to oxidized glutathione is 200:1[PMID 11544348]. The functionality of GSH largely depends on its being in a reduced form. About this pathway Oxidative damage to proteins often results in the formation of mixed disulfides within the polypetides. A primary defense against this damage is mediated by the action of GSH-dependent thiol-disulfide oxidoreductases, also called thioltransferases and best known as glutaredoxins (Grx). These proteins reduce the protein disulfide groups back to their native form [PMID 9571241]. Functional glutaredoxins have been identified in poplar. In vitro assays have confirmed the ability of at least one poplar Grx to can transfer electrons to selected enzymes [PMID 12626113] and GSH and glutathione reductase are added to these reactions to maintain a pool of reduced glutaredoxin [PMID 14675753]. The glutaredoxins, which are oxidized during this process, are reduced back to active form with electrons that are donated by reduced GSH molecules. In this reaction, two molecules of the reduced form GSH are oxidized, condensing into the single molecule glutathione disulfide. The disulfide is reduced back into two individual GSH molecules by the action of the enzyme glutathione reductase. Protein structure determination experiments provide evidence that poplar Grx binds to GSH [PMID 12777768, 17460036]. Another redox cycle involving glutathione, which is found in eukaryotic organisms, is described in glutathione-peroxide redox reactions.
